Pyrimidine catabolism in Odoribacter splanchnicus ERR1203973
Subsystem of AGORA2 Odoribacter splanchnicus ERR1203973, a genome-scale metabolic model of Odoribacter splanchnicus ERR1203973, version 2.01. It holds 8 reactions and 5 genes.
Reactions are grouped by the subsystem they have in other AGORA2 strains.

1. DUTP Diphosphatase, EC 3.6.1.-, 3.6.1.23, 3.6.1.9
   dUTP + H2O -> dUMP + H+ + Diphosphate  (cytoplasm)
   Genes: ERR1203973.contigs.RAST.CDS.3658

2. 5-Nucleotidase (dUMP), EC 3.1.3.5, 3.1.3.89
   dUMP + H2O -> Deoxyuridine + phosphate  (cytoplasm)
   Genes: ERR1203973.contigs.RAST.CDS.2795 or ERR1203973.contigs.RAST.CDS.2311 or ERR1203973.contigs.RAST.CDS.17

3. 5-Nucleotidase (UMP), EC 3.1.3.5
   H2O + UMP -> phosphate + Uridine  (cytoplasm)
   Genes: ERR1203973.contigs.RAST.CDS.2795 or ERR1203973.contigs.RAST.CDS.2311 or ERR1203973.contigs.RAST.CDS.17

4. 5-Nucleotidase (dCMP), EC 3.1.3.5, 3.1.3.89
   dCMP + H2O -> Deoxycytidine + phosphate  (cytoplasm)
   Genes: ERR1203973.contigs.RAST.CDS.17 or ERR1203973.contigs.RAST.CDS.2311 or ERR1203973.contigs.RAST.CDS.2795

5. Deoxycytidine Deaminase, EC 3.5.4.5
   Deoxycytidine + H2O + H+ -> Deoxyuridine + Ammonium  (cytoplasm)
   Genes: ERR1203973.contigs.RAST.CDS.1043

6. 5-Nucleotidase (CMP), EC 3.1.3.5, 3.1.3.91
   CMP + H2O -> Cytidine + phosphate  (cytoplasm)
   Genes: ERR1203973.contigs.RAST.CDS.2795 or ERR1203973.contigs.RAST.CDS.2311 or ERR1203973.contigs.RAST.CDS.17

7. Cytidine Deaminase, EC 3.5.4.5
   Cytidine + H2O + H+ -> Ammonium + Uridine  (cytoplasm)
   Genes: ERR1203973.contigs.RAST.CDS.1043

8. 5-Nucleotidase (dTMP), EC 3.1.3.35, 3.1.3.5, 3.1.3.89
   dTMP + H2O -> phosphate + Thymidine  (cytoplasm)
   Genes: ERR1203973.contigs.RAST.CDS.2795 or ERR1203973.contigs.RAST.CDS.2311 or ERR1203973.contigs.RAST.CDS.17

Genes: ERR1203973.contigs.RAST.CDS.1043, ERR1203973.contigs.RAST.CDS.3658, ERR1203973.contigs.RAST.CDS.2795, ERR1203973.contigs.RAST.CDS.2311, ERR1203973.contigs.RAST.CDS.17